A KEGG organism pathway
Organism: Paenibacillus mucilaginosus KNP414 (Prokaryotes > Bacteria > Bacilli > Paenibacillus)
Genes are placed on KEGG's reference pathway by orthology. The organism may not use every step.

## Reaction sequence 1
1) D-Fructose 6-phosphate => D-Glucosamine 6-phosphate. L-Glutamine + D-Fructose 6-phosphate <=> L-Glutamate + D-Glucosamine 6-phosphate (R00768, EC 2.6.1.16). Catalysed by glutamine---fructose-6-phosphate transaminase (isomerizing): KNP414_01761, glmS (KNP414_07465).
2) D-Glucosamine 6-phosphate <=> alpha-D-Glucosamine 1-phosphate. alpha-D-Glucosamine 1-phosphate <=> D-Glucosamine 6-phosphate (R02060, EC 5.4.2.10). Catalysed by phosphoglucosamine mutase: glmM (KNP414_07467).
3) alpha-D-Glucosamine 1-phosphate => N-Acetyl-alpha-D-glucosamine 1-phosphate. Acetyl-CoA + alpha-D-Glucosamine 1-phosphate <=> CoA + N-Acetyl-alpha-D-glucosamine 1-phosphate (R05332, EC 2.3.1.157). Catalysed by bifunctional UDP-N-acetylglucosamine pyrophosphorylase / glucosamine-1-phosphate N-acetyltransferase: glmU (KNP414_07602).
4) N-Acetyl-alpha-D-glucosamine 1-phosphate => UDP-N-acetyl-alpha-D-glucosamine. UTP + N-Acetyl-alpha-D-glucosamine 1-phosphate <=> Diphosphate + UDP-N-acetyl-alpha-D-glucosamine (R00416, EC 2.7.7.23). Catalysed by UDP-N-acetylglucosamine/UDP-N-acetylgalactosamine diphosphorylase: KNP414_07031; bifunctional UDP-N-acetylglucosamine pyrophosphorylase / glucosamine-1-phosphate N-acetyltransferase: glmU.
5) UDP-N-acetyl-alpha-D-glucosamine => UDP-N-acetyl-3-(1-carboxyvinyl)-D-glucosamine. Phosphoenolpyruvate + UDP-N-acetyl-alpha-D-glucosamine <=> UDP-N-acetyl-3-(1-carboxyvinyl)-D-glucosamine + Orthophosphate (R00660, EC 2.5.1.7). Catalysed by UDP-N-acetylglucosamine 1-carboxyvinyltransferase: murA1 (KNP414_00071), murA2 (KNP414_04062), KNP414_02569, murA22 (KNP414_07645).
6) UDP-N-acetyl-3-(1-carboxyvinyl)-D-glucosamine => UDP-N-acetylmuramate. UDP-N-acetylmuramate + NAD+ <=> UDP-N-acetyl-3-(1-carboxyvinyl)-D-glucosamine + NADH + H+ (R03191, EC 1.3.1.98). Catalysed by UDP-N-acetylmuramate dehydrogenase: murB1 (KNP414_04063). Alternatively: UDP-N-acetylmuramate + NADP+ <=> UDP-N-acetyl-3-(1-carboxyvinyl)-D-glucosamine + NADPH + H+ (R03192, EC 1.3.1.98). Catalysed by UDP-N-acetylmuramate dehydrogenase: murB1.

## Reaction sequence 2
1) alpha-D-Glucose => alpha-D-Glucose 6-phosphate. ATP + alpha-D-Glucose <=> ADP + alpha-D-Glucose 6-phosphate (R01786, EC 2.7.1.2). Catalysed by glucokinase: KNP414_01507, KNP414_00206, KNP414_06216.
2) alpha-D-Glucose 6-phosphate <=> D-Glucose 1-phosphate. D-Glucose 1-phosphate <=> alpha-D-Glucose 6-phosphate (R00959, EC 5.4.2.2). Catalysed by phosphoglucomutase: pgcA (KNP414_00081).
3) D-Glucose 1-phosphate <=> UDP-glucose. UTP + D-Glucose 1-phosphate <=> Diphosphate + UDP-glucose (R00289, EC 2.7.7.9). Catalysed by UTP--glucose-1-phosphate uridylyltransferase: gtaB2 (KNP414_03882), gtaB (KNP414_00944), gtaB4 (KNP414_06741), gtaB3 (KNP414_06731).

## Reaction sequence 3
1) D-Fructose 6-phosphate <=> D-Mannose 6-phosphate. D-Mannose 6-phosphate <=> D-Fructose 6-phosphate (R00772, EC 5.3.1.8). Catalysed by mannose-6-phosphate isomerase: KNP414_00719.
2) D-Mannose 6-phosphate <=> D-Mannose 1-phosphate (R01818, EC 5.4.2.8). Catalysed by mannose-1-phosphate guanylyltransferase / phosphomannomutase: KNP414_00756.
3) D-Mannose 1-phosphate <=> GDP-mannose. GTP + D-Mannose 1-phosphate <=> Diphosphate + GDP-mannose (R00885, EC 2.7.7.13). Catalysed by mannose-1-phosphate guanylyltransferase: KNP414_06724, KNP414_03314; mannose-1-phosphate guanylyltransferase / phosphomannomutase: KNP414_00756.
4) GDP-mannose => GDP-4-dehydro-6-deoxy-D-mannose. GDP-mannose <=> GDP-4-dehydro-6-deoxy-D-mannose + H2O (R00888, EC 4.2.1.47). Catalysed by GDPmannose 4,6-dehydratase: gca (KNP414_06739).
5) GDP-4-dehydro-6-deoxy-D-mannose => GDP-4-amino-4,6-dideoxy-alpha-D-mannose. GDP-4-amino-4,6-dideoxy-alpha-D-mannose + 2-Oxoglutarate <=> GDP-4-dehydro-6-deoxy-D-mannose + L-Glutamate (R10460, EC 2.6.1.102). Catalysed by perosamine synthetase: KNP414_03319.

## Reaction sequence 4
1) alpha-D-Galactose => alpha-D-Galactose 1-phosphate. ATP + alpha-D-Galactose <=> ADP + alpha-D-Galactose 1-phosphate (R01092, EC 2.7.1.6). Catalysed by galactokinase: galK (KNP414_07690).
2) alpha-D-Galactose 1-phosphate <=> UDP-alpha-D-galactose. UDP-glucose + alpha-D-Galactose 1-phosphate <=> D-Glucose 1-phosphate + UDP-alpha-D-galactose (R00955, EC 2.7.7.12). Catalysed by UDPglucose--hexose-1-phosphate uridylyltransferase: galT (KNP414_07688).

## Further reactions
- N-Acetyl-alpha-D-galactosamine 1-phosphate <=> UDP-N-acetyl-D-galactosamine. UTP + N-Acetyl-alpha-D-galactosamine 1-phosphate <=> Diphosphate + UDP-N-acetyl-D-galactosamine (R10183, EC 2.7.7.83). Catalysed by UDP-N-acetylglucosamine/UDP-N-acetylgalactosamine diphosphorylase: KNP414_07031.
- UDP-glucose => UDP-glucuronate. UDP-glucose + H2O + 2 NAD+ <=> UDP-glucuronate + 2 NADH + 2 H+ (R00286, EC 1.1.1.22). Catalysed by UDPglucose 6-dehydrogenase: rkpK (KNP414_00954), tuaD (KNP414_06725).
- UDP-glucose <=> UDP-alpha-D-galactose (R00291, EC 5.1.3.2). Catalysed by UDP-glucose 4-epimerase: galE2 (KNP414_07689), galE (KNP414_06681).
- D-Glucosamine 6-phosphate => D-Fructose 6-phosphate. D-Glucosamine 6-phosphate + H2O <=> D-Fructose 6-phosphate + Ammonia (R00765, EC 3.5.99.6). Catalysed by glucosamine-6-phosphate deaminase: KNP414_01093.
- UDP-N-acetyl-alpha-D-glucosamine <=> UDP-N-acetyl-D-mannosamine (R00420, EC 5.1.3.14). Catalysed by UDP-N-acetylglucosamine 2-epimerase (non-hydrolysing): mnaA (KNP414_00045).
- Chitin => N-Acetyl-D-glucosamine. Chitin + H2O <=> N-Acetyl-D-glucosamine + Chitin (R01206, EC 3.2.1.14). Catalysed by chitinase: KNP414_01001, KNP414_00248, KNP414_05494.
- N-Acetyl-D-glucosamine 6-phosphate => D-Glucosamine 6-phosphate. N-Acetyl-D-glucosamine 6-phosphate + H2O <=> D-Glucosamine 6-phosphate + Acetate (R02059, EC 3.5.1.25). Catalysed by N-acetylglucosamine-6-phosphate deacetylase: KNP414_01092.
- N-Acetyl-D-glucosamine => N-Acetyl-D-glucosamine 6-phosphate. Protein N(pi)-phospho-L-histidine + N-Acetyl-D-glucosamine <=> Protein histidine + N-Acetyl-D-glucosamine 6-phosphate (R05199, EC 2.7.1.193). Catalysed by sugar PTS system EIIA component: KNP414_06661; N-acetylglucosamine PTS system EIICBA or EIICB component: KNP414_06660.
- Chitin => Chitobiose. Chitin + H2O <=> Chitobiose + Chitin (R02334, EC 3.2.1.14). Catalysed by chitinase: KNP414_01001, KNP414_00248, KNP414_05494.
- Chitobiose => N-Acetyl-D-glucosamine. Chitobiose + H2O <=> 2 N-Acetyl-D-glucosamine (R00022, EC 3.2.1.52). Catalysed by beta-N-acetylhexosaminidase: KNP414_00355, nag3 (KNP414_02111), KNP414_06653; hexosaminidase: KNP414_03214.
- N-Acetylmuramate => N-Acetylmuramic acid 6-phosphate. N-Acetylmuramate + Protein N(pi)-phospho-L-histidine <=> N-Acetylmuramic acid 6-phosphate + Protein histidine (R08559, EC 2.7.1.192). Catalysed by sugar PTS system EIIA component: KNP414_06661.
- alpha-D-Glucose 6-phosphate <=> beta-D-Fructose 6-phosphate (R02740, EC 5.3.1.9). Catalysed by glucose-6-phosphate isomerase: pgi (KNP414_00666).
- alpha-D-Glucose 6-phosphate <=> D-Fructose 6-phosphate (R13199, EC 5.3.1.9). Catalysed by glucose-6-phosphate isomerase: pgi.
- D-Glucose 1-phosphate <=> ADP-glucose. ATP + D-Glucose 1-phosphate <=> Diphosphate + ADP-glucose (R00948, EC 2.7.7.27). Catalysed by glucose-1-phosphate adenylyltransferase: glgC (KNP414_02860), KNP414_02861, KNP414_07288.
- D-Glucose 1-phosphate <=> CDP-glucose. CTP + D-Glucose 1-phosphate <=> Diphosphate + CDP-glucose (R00956, EC 2.7.7.33). Catalysed by glucose-1-phosphate cytidylyltransferase: KNP414_05077.
- UDP-glucose => UDP-6-sulfoquinovose. UDP-glucose + Sulfite <=> UDP-6-sulfoquinovose + H2O (R05775, EC 3.13.1.1). Catalysed by UDP-sulfoquinovose synthase: KNP414_04604.
- 1,4-beta-D-Xylan => D-Xylose. D-Xylose + 1,4-beta-D-Xylan <=> 1,4-beta-D-Xylan + H2O (R01433, EC 3.2.1.37). Catalysed by xylan 1,4-beta-xylosidase: xynB2 (KNP414_04444), KNP414_01696, KNP414_01380, KNP414_06115, KNP414_04221, KNP414_04414, KNP414_07818; xylan 1,4-beta-xylosidase: xylA (KNP414_02079).
- Arabinan => L-Arabinose. Arabinan + H2O <=> Arabinan + L-Arabinose (R01762, EC 3.2.1.55). Catalysed by alpha-L-arabinofuranosidase: xsa3 (KNP414_06189), xsa2 (KNP414_05326), abfA (KNP414_06388); arabinoxylan arabinofuranohydrolase: xynD (KNP414_04357).
- GDP-L-fucose <=> GDP-4-dehydro-6-deoxy-D-mannose. GDP-L-fucose + NADP+ <=> GDP-4-dehydro-6-deoxy-D-mannose + NADPH + H+ (R05692, EC 1.1.1.271). Catalysed by GDP-L-fucose synthase: grt2 (KNP414_06740).
- D-Fructose => D-Fructose 6-phosphate. ATP + D-Fructose <=> ADP + D-Fructose 6-phosphate (R00760, EC 2.7.1.4). Catalysed by fructokinase: KNP414_01460.
- D-Glucose => alpha-D-Glucose 6-phosphate. Protein N(pi)-phospho-L-histidine + D-Glucose <=> Protein histidine + alpha-D-Glucose 6-phosphate (R02738, EC 2.7.1.199). Catalysed by sugar PTS system EIIA component: KNP414_06661; glucose PTS system EIICBA or EIICB component: ptsG (KNP414_00269), KNP414_03919.

## Other genes on the map
- KNP414_03315: NAD-dependent epimerase/dehydratase [K15856; EC 1.1.1.281]
- KNP414_06543: NAD-dependent epimerase/dehydratase [K15856; EC 1.1.1.281]
- KNP414_05073: CDP-glucose 4,6-dehydratase [K01709; EC 4.2.1.45]

## Compounds on the reference map, across all species
UDP-glucose; D-Glucose; UDP-N-acetyl-alpha-D-glucosamine; UDP-alpha-D-galactose; D-Fructose 6-phosphate; D-Fructose; GDP-mannose; D-Glucose 1-phosphate; CMP-N-acetylneuraminate; N-Acetyl-D-glucosamine; D-Mannose; UDP-glucuronate; D-Xylose; UDP-D-xylose; D-Glucuronate; UDP-N-acetyl-D-galactosamine; D-Arabinose; L-Arabinose; alpha-D-Glucose; N-Acetylneuraminate; D-Mannose 6-phosphate; GDP-L-fucose; D-Glucosamine; D-Galacturonate; D-Glucosamine 6-phosphate; N-Acetyl-D-glucosamine 6-phosphate; GDP-glucose; alpha-D-Galactose 1-phosphate; Chitin; ADP-glucose; CDP-glucose; UDP-D-galacturonate; D-Mannose 1-phosphate; N-Acetyl-D-mannosamine; alpha-D-Glucose 6-phosphate; Pectin; Chitosan; UDP-L-arabinose; GDP-D-mannuronate; alpha-D-Galactose; Ferricytochrome b5; Ferrocytochrome b5; L-Fucose; UDP-N-acetylmuramate; N-Acetyl-D-galactosamine; UDP-N-acetyl-D-mannosamine; CDP-4-dehydro-6-deoxy-D-glucose; GDP-4-dehydro-6-deoxy-D-mannose; UDP-apiose; Chitobiose; CDP-abequose; UDP-L-rhamnose; GDP-L-galactose; 1,4-beta-D-Xylan; Arabinan; N-Acetylmuramate; GDP-6-deoxy-D-talose; L-Fucose 1-phosphate; GDP-6-deoxy-D-mannose; N-Glycoloyl-neuraminate; CDP-3,6-dideoxy-D-glucose; CDP-3,6-dideoxy-D-mannose; CMP-N-glycoloylneuraminate; UDP-alpha-D-galactofuranose; beta-L-Arabinose 1-phosphate; 1-Phospho-alpha-D-galacturonate; UDP-4-dehydro-6-deoxy-D-glucose; N-Acetyl-D-mannosamine 6-phosphate; CDP-4-dehydro-3,6-dideoxy-D-glucose; N-Acetyl-alpha-D-glucosamine 1-phosphate; UDP-N-acetyl-2-amino-2-deoxy-D-glucuronate; UDP-2-acetamido-4-dehydro-2,6-dideoxyglucose; UDP-2-acetamido-4-amino-2,4,6-trideoxy-alpha-D-glucose; UDP-N-acetyl-3-(1-carboxyvinyl)-D-glucosamine; D-Glucuronate 1-phosphate; D-Glucosaminide; alpha-D-Glucosamine 1-phosphate; UDP-N-acetyl-D-mannosaminouronate; N-Acetylneuraminate 9-phosphate; D-Galactosamine 6-phosphate; UDP-6-sulfoquinovose; UDP-N-acetyl-D-galactosaminuronic acid; GDP-L-gulose; UDP-L-Ara4N; UDP-L-Ara4FN; UDP-L-Ara4O; Undecaprenyl phosphate alpha-L-Ara4FN; Undecaprenyl phosphate alpha-L-Ara4N; alpha-D-Arabinopyranose 1-phosphate; N-Acetylmuramic acid 6-phosphate; GDP-D-arabinopyranose; CDP-4-dehydro-3,6-dideoxy-D-glucose epimer; CDP-ascarylose; UDP-4-keto-rhamnose; N-Acetyl-alpha-D-galactosamine 1-phosphate; UDP-L-arabinofuranose; UDP-2,3-diacetamido-2,3-dideoxy-alpha-D-glucuronate; UDP-2,3-diacetamido-2,3-dideoxy-alpha-D-mannuronate; 1,6-Anhydro-N-acetyl-beta-muramate; UDP-2-acetamido-2,6-dideoxy-beta-L-arabino-hexos-4-ulose; UDP-4-amino-4,6-dideoxy-N-acetyl-beta-L-altrosamine; UDP-2,4-bis(acetamido)-2,4,6-trideoxy-beta-L-altropyranose; 2,4-Bis(acetamido)-2,4,6-trideoxy-beta-L-altropyranose; Pseudaminic acid; CMP-pseudaminic acid; UDP-N,N'-diacetylbacillosamine; UDP-2-acetamido-3-amino-2,3-dideoxy-alpha-D-glucuronate; UDP-2-acetamido-2-deoxy-alpha-D-ribo-hex-3-uluronate; N,N'-Diacetyllegionaminate; CMP-N,N'-diacetyllegionaminate; 2,4-Diacetamido-2,4,6-trideoxy-D-mannopyranose; GDP-4-amino-4,6-dideoxy-alpha-D-mannose; GDP-4-acetamido-4,6-dideoxy-alpha-D-mannose; 3-Deoxy-D-glycero-D-galacto-non-2-ulopyranosonate; N-Acetylmuramic acid alpha-1-phosphate; 3-Deoxy-D-glycero-D-galacto-non-2-ulopyranosonate 9-phosphate; CMP-3-deoxy-D-glycero-D-galacto-non-2-ulopyranosonate; alpha-D-Galactosamine 1-phosphate

The pathway described above: Amino sugar and nucleotide sugar metabolism - Paenibacillus mucilaginosus KNP414
KEGG pathway pms00520
Class: Metabolism > Carbohydrate metabolism

## Modules complete in this genome
- UDP-Glc biosynthesis, Glc => UDP-Glc (M00549)
- UDP-Gal biosynthesis, Gal => UDP-Gal (M00554)
- UDP-GlcNAc biosynthesis, prokaryotes, Fru-6P => UDP-GlcNAc (M00909)
- UDP-MurNAc biosynthesis, Fru-6P => UDP-MurNAc (M00995)
- GDP-D-Rha4N biosynthesis, Fru-6P => GDP-D-Rha4N (M01006)
- GDP-Man biosynthesis, Fru-6P => GDP-Man (M01000)

## Related pathways
- Glycolysis / Gluconeogenesis; Pentose and glucuronate interconversions; Fructose and mannose metabolism; Galactose metabolism; Ascorbate and aldarate metabolism; Starch and sucrose metabolism; Polyketide sugar unit biosynthesis; Acarbose and validamycin biosynthesis; Lipopolysaccharide biosynthesis; Peptidoglycan biosynthesis
